Ribosome 50S subunit in Breznakiella homolactica RmG30

Genome GCF_016616095.2 (Spirochaetota); 30 of 33 orthologous groups present.

- RplB, Ribosomal protein L2 (COG0090): JFL75_RS17390 (WP_215627942.1, 276 aa)
- RplC, Ribosomal protein L3 (COG0087): JFL75_RS17375 (WP_215627939.1, 206 aa)
- RplD, Ribosomal protein L4 (COG0088): JFL75_RS17380 (WP_215627940.1, 223 aa)
- RplE, Ribosomal protein L5 (COG0094): JFL75_RS17435 (WP_215627951.1, 183 aa)
- RplF, Ribosomal protein L6P/L9E (COG0097): JFL75_RS17450 (WP_215627954.1, 179 aa)
- RplI, Ribosomal protein L9 (COG0359): JFL75_RS03875 (WP_215625384.1, 219 aa)
- RplJ, Ribosomal protein L10 (COG0244): JFL75_RS10525 (WP_215628766.1, 58 aa)
- RplK, Ribosomal protein L11 (COG0080): JFL75_RS10535 (WP_215626642.1, 143 aa)
- RplM, Ribosomal protein L13 (COG0102): JFL75_RS12380 (WP_215626995.1, 142 aa)
- RplN, Ribosomal protein L14 (COG0093): JFL75_RS17425 (WP_215627949.1, 122 aa)
- RplO, Ribosomal protein L15 (COG0200): JFL75_RS17470 (WP_215627957.1, 156 aa)
- RplP, Ribosomal protein L16/L10AE (COG0197): JFL75_RS17410 (WP_215627946.1, 141 aa)
- RplQ, Ribosomal protein L17 (COG0203): JFL75_RS17505 (WP_215627964.1, 182 aa)
- RplR, Ribosomal protein L18 (COG0256): JFL75_RS17455 (WP_215627955.1, 120 aa)
- RplS, Ribosomal protein L19 (COG0335): JFL75_RS12455 (WP_215627008.1, 143 aa)
- RplT, Ribosomal protein L20 (COG0292): JFL75_RS00130 (WP_215624683.1, 119 aa)
- RplU, Ribosomal protein L21 (COG0261): JFL75_RS20040 (WP_215628443.1, 103 aa)
- RplV, Ribosomal protein L22 (COG0091): JFL75_RS17400 (WP_215627944.1, 120 aa)
- RplW, Ribosomal protein L23 (COG0089): JFL75_RS17385 (WP_215627941.1, 94 aa)
- RplX, Ribosomal protein L24 (COG0198): JFL75_RS17430 (WP_215627950.1, 108 aa)
- RplY, Ribosomal protein L25 (general stress protein Ctc) (COG1825): JFL75_RS20100 (WP_251106210.1, 73 aa)
- RpmA, Ribosomal protein L27 (COG0211): JFL75_RS20050 (WP_215628445.1, 87 aa)
- RpmB, Ribosomal protein L28 (COG0227): JFL75_RS10410 (WP_215626618.1, 63 aa)
- RpmC, Ribosomal protein L29 (COG0255): JFL75_RS17415 (WP_215627947.1, 65 aa)
- RpmD, Ribosomal protein L30/L7E (COG1841): JFL75_RS17465 (WP_215627956.1, 61 aa)
- RpmE, Ribosomal protein L31 (COG0254): JFL75_RS05515 (WP_215625689.1, 68 aa)
- RpmF, Ribosomal protein L32 (COG0333): JFL75_RS04210 (WP_215625448.1, 62 aa)
- RpmH, Ribosomal protein L34 (COG0230): JFL75_RS15560 (WP_215627596.1, 51 aa)
- RpmI, Ribosomal protein L35 (COG0291): JFL75_RS00135 (WP_215624684.1, 66 aa)
- RpmJ, Ribosomal protein L36 (COG0257): JFL75_RS17480 (WP_215627959.1, 37 aa)
Not found in this genome: RplA (COG0081), RplL (COG0222), RpmG (COG0267)
